MapMan bin: DNA damage response > nucleotide excision repair (NER) > multi-functional TFIIh complex > CAK kinase module > cyclin-dependent kinase subunit
Species: Chenopodium quinoa
Database: MapMan bin assignment (PLAZA 5.0)
Identifier: 14.6.3.1.3
Parent bin: DNA damage response > nucleotide excision repair (NER) > multi-functional TFIIh complex > CAK kinase module

Genes assigned to this bin (1):
- LOC110702967 (cyclin-dependent kinase D-1-like)
